A KEGG organism pathway
Organism: Metarhizium acridum (Eukaryotes > Fungi > Ascomycetes > Sordariomycetes)
Projected from a reference pathway through KEGG orthologs, so not all of it need apply to this organism.

Reaction sequence 1:
Step 1: Phosphatidylethanolamine => Phosphatidyl-N-methylethanolamine. S-Adenosyl-L-methionine + Phosphatidylethanolamine <=> S-Adenosyl-L-homocysteine + Phosphatidyl-N-methylethanolamine (R02056, EC 2.1.1.17). Catalysed by phosphatidylethanolamine/phosphatidyl-N-methylethanolamine N-methyltransferase: OPI3_1 (19247813); phosphatidylethanolamine N-methyltransferase: CHO2 (19252725).
Step 2: Phosphatidyl-N-methylethanolamine => Phosphatidyl-N-dimethylethanolamine. S-Adenosyl-L-methionine + Phosphatidyl-N-methylethanolamine <=> S-Adenosyl-L-homocysteine + Phosphatidyl-N-dimethylethanolamine (R03424, EC 2.1.1.71). Catalysed by phosphatidylethanolamine/phosphatidyl-N-methylethanolamine N-methyltransferase: OPI3_1.
Step 3: Phosphatidyl-N-dimethylethanolamine => Phosphatidylcholine. S-Adenosyl-L-methionine + Phosphatidyl-N-dimethylethanolamine <=> S-Adenosyl-L-homocysteine + Phosphatidylcholine (R01320, EC 2.1.1.71). Catalysed by phosphatidylethanolamine/phosphatidyl-N-methylethanolamine N-methyltransferase: OPI3_1.

Reaction sequence 2:
Step 1: Ethanolamine => Ethanolamine phosphate. ATP + Ethanolamine <=> ADP + Ethanolamine phosphate (R01468, EC 2.7.1.82). Catalysed by ethanolamine kinase: J3458_017256 (19251454).
Step 2: Ethanolamine phosphate => CDP-ethanolamine. CTP + Ethanolamine phosphate <=> Diphosphate + CDP-ethanolamine (R02038, EC 2.7.7.14). Catalysed by ethanolamine-phosphate cytidylyltransferase: MUQ1_1 (19247170).
Step 3: CDP-ethanolamine => Phosphatidylethanolamine. CDP-ethanolamine + 1,2-Diacyl-sn-glycerol <=> CMP + Phosphatidylethanolamine (R02057, EC 2.7.8.1). Catalysed by ethanolaminephosphotransferase: EPT1_1 (19245182), J3458_015508 (19253090).

Reaction sequence 3:
Step 1: Phosphatidate => CDP-diacylglycerol. CTP + Phosphatidate <=> Diphosphate + CDP-diacylglycerol (R01799, EC 2.7.7.41). Catalysed by phosphatidate cytidylyltransferase: CDS1_1 (19248613).
Step 2: CDP-diacylglycerol => Phosphatidylserine. CDP-diacylglycerol + L-Serine <=> CMP + Phosphatidylserine (R01800, EC 2.7.8.8). Catalysed by CDP-diacylglycerol---serine O-phosphatidyltransferase: CHO1 (90963612).
Step 3: Phosphatidylserine => Phosphatidylethanolamine. Phosphatidylserine <=> Phosphatidylethanolamine + CO2 (R02055, EC 4.1.1.65). Catalysed by phosphatidylserine decarboxylase: J3458_005076 (19244539), J3458_007067 (19244688), J3458_013400 (19247547), J3458_021090 (19251174), PSD2_1 (19252036), PSD1_1 (19252895).

Reaction sequence 4 (genes listed for only part of it):
Step 1: Choline => Choline phosphate. ATP + Choline <=> ADP + Choline phosphate (R01021, EC 2.7.1.32). Catalysed by choline kinase: J3458_020869 (19250970).
Step 2: Choline phosphate => CDP-choline. CTP + Choline phosphate <=> Diphosphate + CDP-choline (R01890, EC 2.7.7.15). Catalysed by choline-phosphate cytidylyltransferase: PCT1_1 (19252037).
Step 3: CDP-choline => Phosphatidylcholine. Reaction R01321. No gene is listed for this step.

Further reactions:
Acetylcholine => Choline. Acetylcholine + H2O <=> Choline + Acetate (R01026, EC 3.1.1.7). Catalysed by acetylcholinesterase: J3458_005873 (19252319), J3458_020693 (19253456).
Phosphatidylcholine => Phosphatidate. Phosphatidylcholine + H2O <=> Phosphatidate + Choline (R01310, EC 3.1.4.4). Catalysed by phospholipase D1/2: SPO14_1 (19245462), J3458_020466 (19251085).
Phosphatidate => 1,2-Diacyl-sn-glycerol. Phosphatidate + H2O <=> 1,2-Diacyl-sn-glycerol + Orthophosphate (R02239, EC 3.1.3.4). Catalysed by phosphatidate phosphatase LPIN: ned1_3 (19250508); diacylglycerol diphosphate phosphatase / phosphatidate phosphatase: J3458_019002 (19246280), J3458_000229 (19252293).
1,2-Diacyl-sn-glycerol => Diacylglycerylhomoserine. 1,2-Diacyl-sn-glycerol + S-Adenosyl-L-methionine <=> Diacylglycerylhomoserine + 5'-Methylthioadenosine (R09072). Catalysed by betaine lipid synthase: J3458_009503 (19251800).
Diacylglycerylhomoserine => Diacylglyceryl-N,N,N-trimethylhomoserine. Diacylglycerylhomoserine + 3 S-Adenosyl-L-methionine <=> Diacylglyceryl-N,N,N-trimethylhomoserine + 3 S-Adenosyl-L-homocysteine (R09073). Catalysed by betaine lipid synthase: J3458_009503.
1,2-Diacyl-sn-glycerol => Phosphatidate. CTP + 1,2-Diacyl-sn-glycerol <=> CDP + Phosphatidate (R09944, EC 2.7.1.174). Catalysed by diacylglycerol kinase (CTP): DGK1_1 (19247918).
Phosphatidylcholine => Choline phosphate + 1,2-Diacyl-sn-glycerol. Phosphatidylcholine + H2O <=> 1,2-Diacyl-sn-glycerol + Choline phosphate (R01312, EC 3.1.4.3). Catalysed by phospholipase C: J3458_022198 (19247205), J3458_016227 (19250006), J3458_021128 (19253505).
Phosphatidylcholine => 1-Acyl-sn-glycero-3-phosphocholine. Phosphatidylcholine + H2O <=> 1-Acyl-sn-glycero-3-phosphocholine + Fatty acid (R01315, EC 3.1.1.4). Catalysed by TAG lipase / steryl ester hydrolase / phospholipase A2 / LPA acyltransferase: TGL5_1 (19253363); cytosolic phospholipase A2: J3458_020456 (19251094).
1-Acyl-sn-glycero-3-phosphocholine => Phosphatidylcholine. Acyl-CoA + 1-Acyl-sn-glycero-3-phosphocholine <=> CoA + Phosphatidylcholine (R01318, EC 2.3.1.23). Catalysed by lysophospholipid acyltransferase: ale1_1 (19246196).
1-Acyl-sn-glycero-3-phosphocholine => sn-Glycero-3-phosphocholine. 1-Acyl-sn-glycero-3-phosphocholine + H2O <=> sn-Glycero-3-phosphocholine + Fatty acid (R02746, EC 3.1.1.5). Catalysed by lysophospholipid hydrolase: NTE1_2 (90964022).
sn-Glycero-3-phosphocholine => sn-Glycerol 3-phosphate + Choline. sn-Glycero-3-phosphocholine + H2O <=> Choline + sn-Glycerol 3-phosphate (R01030, EC 3.1.4.46). Catalysed by glycerophosphoryl diester phosphodiesterase: J3458_012889 (19246677); glycerophosphodiester phosphodiesterase: GDE1_1 (19244392).
sn-Glycerol 3-phosphate <=> Glycerone phosphate. sn-Glycerol 3-phosphate + NAD+ <=> Glycerone phosphate + NADH + H+ (R00842, EC 1.1.1.8). Catalysed by glycerol-3-phosphate dehydrogenase (NAD+): GPD1_1 (19248269).
Acylglycerone phosphate => 1-Acyl-sn-glycerol 3-phosphate. 1-Acyl-sn-glycerol 3-phosphate + NADP+ <=> Acylglycerone phosphate + NADPH + H+ (R02756, EC 1.1.1.101). Catalysed by 1-acylglycerone phosphate reductase: J3458_000309 (19247665), J3458_017999 (19253469).
1-Acyl-sn-glycerol 3-phosphate => Phosphatidate. Phosphatidate + CoA <=> 1-Acyl-sn-glycerol 3-phosphate + Acyl-CoA (R02241, EC 2.3.1.51). Catalysed by lysophosphatidate acyltransferase: SLC1_1 (19244716); lysophospholipid acyltransferase: ale1_1; TAG lipase / steryl ester hydrolase / phospholipase A2 / LPA acyltransferase: TGL5_1; 1-acylglycerol-3-phosphate O-acyltransferase: vps66 (19246310).
sn-Glycerol 3-phosphate <=> Glycerone phosphate. sn-Glycerol 3-phosphate + FAD <=> Glycerone phosphate + FADH2 (R00848, EC 1.1.5.3). Catalysed by glycerol-3-phosphate dehydrogenase: GUT2_3 (90962602).
sn-Glycerol 3-phosphate => 1-Acyl-sn-glycerol 3-phosphate. sn-Glycerol 3-phosphate + Acyl-CoA <=> 1-Acyl-sn-glycerol 3-phosphate + CoA (R00851, EC 2.3.1.15). Catalysed by glycerol-3-phosphate O-acyltransferase / dihydroxyacetone phosphate acyltransferase: SCT1_1 (19246951).
2-Acyl-sn-glycero-3-phosphocholine => sn-Glycero-3-phosphocholine. 2-Acyl-sn-glycero-3-phosphocholine + H2O <=> sn-Glycero-3-phosphocholine + Fatty acid (R02747, EC 3.1.1.5). Catalysed by lysophospholipid hydrolase: NTE1_2.
Phosphatidylethanolamine => Phosphatidate. Phosphatidylethanolamine + H2O <=> Ethanolamine + Phosphatidate (R02051, EC 3.1.4.4). Catalysed by phospholipase D1/2: SPO14_1, J3458_020466.
Phosphatidylethanolamine => Ethanolamine phosphate + 1,2-Diacyl-sn-glycerol. Phosphatidylethanolamine + H2O <=> 1,2-Diacyl-sn-glycerol + Ethanolamine phosphate (R02052, EC 3.1.4.3). Catalysed by phospholipase C: J3458_022198, J3458_016227, J3458_021128.
Phosphatidylethanolamine => 1-Acyl-sn-glycero-3-phosphoethanolamine. Phosphatidylethanolamine + H2O <=> 1-Acyl-sn-glycero-3-phosphoethanolamine + Fatty acid (R02053, EC 3.1.1.4). Catalysed by TAG lipase / steryl ester hydrolase / phospholipase A2 / LPA acyltransferase: TGL5_1; cytosolic phospholipase A2: J3458_020456.
1-Acyl-sn-glycero-3-phosphoethanolamine => sn-Glycero-3-phosphoethanolamine. 1-Acyl-sn-glycero-3-phosphoethanolamine + H2O <=> Fatty acid + sn-Glycero-3-phosphoethanolamine (R03416, EC 3.1.1.5). Catalysed by lysophospholipid hydrolase: NTE1_2.
sn-Glycero-3-phosphoethanolamine => Ethanolamine + sn-Glycerol 3-phosphate. sn-Glycero-3-phosphoethanolamine + H2O <=> Ethanolamine + sn-Glycerol 3-phosphate (R01470, EC 3.1.4.46). Catalysed by glycerophosphoryl diester phosphodiesterase: J3458_012889; glycerophosphodiester phosphodiesterase: GDE1_1.
1-Acyl-sn-glycero-3-phosphoethanolamine => Phosphatidylethanolamine. Phosphatidylethanolamine + CoA <=> 1-Acyl-sn-glycero-3-phosphoethanolamine + Acyl-CoA (R04480, EC 2.3.1.23). Catalysed by lysophospholipid acyltransferase: ale1_1.
2-Acyl-sn-glycero-3-phosphoethanolamine => sn-Glycero-3-phosphoethanolamine. 2-Acyl-sn-glycero-3-phosphoethanolamine + H2O <=> Fatty acid + sn-Glycero-3-phosphoethanolamine (R03417, EC 3.1.1.5). Catalysed by lysophospholipid hydrolase: NTE1_2.
CDP-diacylglycerol => Phosphatidylglycerophosphate. CDP-diacylglycerol + sn-Glycerol 3-phosphate <=> CMP + Phosphatidylglycerophosphate (R01801, EC 2.7.8.5). Catalysed by CDP-diacylglycerol---glycerol-3-phosphate 3-phosphatidyltransferase: PGS1_2 (19251103).
Phosphatidylglycerophosphate => Phosphatidylglycerol. Phosphatidylglycerophosphate + H2O <=> Phosphatidylglycerol + Orthophosphate (R02029, EC 3.1.3.27). Catalysed by phosphatidylglycerophosphatase: J3458_020827 (19253249).
Phosphatidylglycerol => 1,2-Diacyl-sn-glycerol + 1,2-Diacyl-sn-glycerol. Phosphatidylglycerol + H2O <=> 1,2-Diacyl-sn-glycerol + sn-Glycerol 3-phosphate (R02027, EC 3.1.4.3). Catalysed by phospholipase C: J3458_022198, J3458_016227, J3458_021128.
CDP-diacylglycerol + Phosphatidylglycerol => Cardiolipin. Phosphatidylglycerol + CDP-diacylglycerol <=> Cardiolipin + CMP (R02030, EC 2.7.8.41). Catalysed by cardiolipin synthase (CMP-forming): J3458_003756 (19246202).
CDP-diacylglycerol => 1-Phosphatidyl-D-myo-inositol. CDP-diacylglycerol + myo-Inositol <=> CMP + 1-Phosphatidyl-D-myo-inositol (R01802, EC 2.7.8.11). Catalysed by CDP-diacylglycerol--inositol 3-phosphatidyltransferase: PIS1_2 (19251554).
1-Acylglycerophosphoinositol => 1-Phosphatidyl-D-myo-inositol. Acyl-CoA + 1-Acylglycerophosphoinositol <=> CoA + 1-Phosphatidyl-D-myo-inositol (R09034, EC 2.3.1.-). Catalysed by lysophospholipid acyltransferase: ale1_1.
1-Acyl-sn-glycero-3-phosphoserine => Phosphatidylserine. Acyl-CoA + 1-Acyl-sn-glycero-3-phosphoserine <=> CoA + Phosphatidylserine (R09035, EC 2.3.1.-). Catalysed by lysophospholipid acyltransferase: ale1_1.
1-Acyl-sn-glycero-3-phosphoglycerol => Phosphatidylglycerol. Acyl-CoA + 1-Acyl-sn-glycero-3-phosphoglycerol <=> CoA + Phosphatidylglycerol (R09036, EC 2.3.1.-). Catalysed by lysophospholipid acyltransferase: ale1_1.

Other genes on the map:
PLB1_11 (19249894): lysophospholipase [K13333; EC 3.1.1.5]
PLB1_3 (90962600): lysophospholipase [K13333; EC 3.1.1.5]
J3458_021425 (19253590): phosphoethanolamine/phosphocholine phosphatase [K21830; EC 3.1.3.75]

The pathway described above: Glycerophospholipid metabolism - Metarhizium acridum
KEGG pathway maw00564
Class: Metabolism > Lipid metabolism

Modules complete in this genome:
Phosphatidylcholine (PC) biosynthesis, PE => PC (M00091)
Phosphatidylethanolamine (PE) biosynthesis, ethanolamine => PE (M00092)
Phosphatidylethanolamine (PE) biosynthesis, PA => PS => PE (M00093)
